L-methionine biosynthesis via de novo pathway in Ornithinimicrobium avium

Class: Amino-acid biosynthesis. Proteins placed by automatic annotation (unreviewed entries).

Sub-pathway: L-homoserine from L-aspartate
Step 1 of 3: aspartate kinase (EC 2.7.2.4). Genes: DV701_00105 (A0A345NIE5)
  L-aspartate + ATP = 4-phospho-L-aspartate + ADP [RHEA:23776]
Step 2 of 3: aspartate-semialdehyde dehydrogenase (EC 1.2.1.11). Genes: asd (DV701_00100, A0A345NRW0)
  L-aspartate 4-semialdehyde + phosphate + NADP(+) = 4-phospho-L-aspartate + NADPH + H(+) [RHEA:24284]
Step 3 of 3: homoserine dehydrogenase (EC 1.1.1.3). Genes: DV701_08350 (A0A345NM81)
  L-homoserine + NAD(+) = L-aspartate 4-semialdehyde + NADH + H(+) [RHEA:15757]
  L-homoserine + NADP(+) = L-aspartate 4-semialdehyde + NADPH + H(+) [RHEA:15761]

Sub-pathway: L-methionine from L-homocysteine (MetH route)
Step 1 of 1: methionine synthase (EC 2.1.1.13). Genes: DV701_08640 (A0A345NMD3)
  (6S)-5-methyl-5,6,7,8-tetrahydrofolate + L-homocysteine = (6S)-5,6,7,8-tetrahydrofolate + L-methionine [RHEA:11172]

Sub-pathway: O-acetyl-L-homoserine from L-homoserine
Step 1 of 1: homoserine O-acetyltransferase (EC 2.3.1.31). Genes: metXA (DV701_09015, A0A345NMJ2)
  L-homoserine + acetyl-CoA = O-acetyl-L-homoserine + CoA [RHEA:13701]
